Fatty Acid Degradation in Salimicrobium flavidum DSM 23127
Subsystem of EMBL GEMs Salimicrobium flavidum DSM 23127, a genome-scale metabolic model of Salimicrobium flavidum DSM 23127. It holds 3 reactions and 9 genes.
The model file names no subsystems; reactions are grouped by the subsystem or pathway that their identifiers have in BiGG, VMH, KEGG or MetaCyc, so a group may be only a fragment of its pathway.

reaction | equation | compartment | EC | gene rule | PMID
Acyl-CoA dehydrogenase (butanoyl-CoA) | Crotonoyl-CoA + H+ + NADH → Butanoyl-CoA + NAD+ | cytosol | 1.3.99.2 | WP_076557249.1 or WP_076557251.1 or WP_076557882.1 or WP_076558329.1 or WP_076560016.1 | -
Acyl-CoA dehydrogenase (hexanoyl-CoA) | H+ + Trans-Hex-2-enoyl-CoA + NADH → Hexanoyl-CoA (n-C6:0CoA) + NAD+ | cytosol | 1.3.1.44 | WP_076557249.1 or WP_076557251.1 or WP_076560016.1 | -
Fatty acid  CoA ligase  tetradecanoate | ATP + CoA + Tetradecanoate (n-C14:0) → AMP + Diphosphate + Tetradecanoyl-CoA (n-C14:0CoA) | cytosol | - | WP_076557922.1 or WP_076558549.1 or WP_076558754.1 or WP_076559400.1 | -